Organism: Bos taurus

Inferred computationally, by protein orthology, from the curated human pathway; names of forms and residue numbers follow that pathway's proteins.

Steps, following the curated links (steps without a link are placed after those that make their inputs):

Step 1. USP43 binds ISG:K164,ISG:K168-PCNA
Equation: ISG:K164,ISG:K168-PCNA:RPA:RFC:TLS-DNA Template + USP43 → USP43:ISG:K164,ISG:K168-PCNA:RPA:RFC:TLS-DNA Template
Takes place in: nucleoplasm
Where:
  ISG:K164,ISG:K168-PCNA:RPA:RFC:TLS-DNA Template = complex of RPA heterotrimer, RFC Heteropentamer, Ghost homologue of TLS-DNA Template, ISG:K164,ISG:K168-PCNA homotrimer
  RPA heterotrimer = complex of RPA2, RPA1, RPA3
  RFC Heteropentamer = complex of RFC5, RFC3, RFC2, RFC4, RFC1
  ISG:K164,ISG:K168-PCNA homotrimer = complex of 2 PCNA, ISG:K164,ISG:K168-PCNA
  ISG:K164,ISG:K168-PCNA = complex of 2 K164-PCNA-G157-ISG15, ISG-K164,ISG-K168-PCNA
  K164-PCNA-G157-ISG15: with N6-glycyl-L-lysine at 157
  ISG-K164,ISG-K168-PCNA: with N6-glycyl-L-lysine at 164, N6-glycyl-L-lysine at 168
  USP43:ISG:K164,ISG:K168-PCNA:RPA:RFC:TLS-DNA Template = complex of ISG:K164,ISG:K168-PCNA:RPA:RFC:TLS-DNA Template, USP43
References, PMID: 24768535
Leads to: step 2

Step 2. USP43 deISGylates ISG:K164,ISG:K168-PCNA
Equation: 2 H2O + USP43:ISG:K164,ISG:K168-PCNA:RPA:RFC:TLS-DNA Template → PCNA:RPA:RFC:TLS-DNA Template + 2 ISG15 + USP43
Takes place in: nucleoplasm
Enzyme or catalyst: USP43:ISG:K164,ISG:K168-PCNA:RPA:RFC:TLS-DNA Template, ISG15-specific peptidase activity (active unit: USP43)
Where:
  PCNA:RPA:RFC:TLS-DNA Template = complex of RPA heterotrimer, PCNA homotrimer, RFC Heteropentamer, Ghost homologue of TLS-DNA Template
  PCNA homotrimer = complex of 3 PCNA
References, PMID: 24768535
Leads to: step 3

Step 3. POLD,POLE binds deISGylated PCNA after TLS
Equation: PCNA:RPA:RFC:TLS-DNA Template + POLD,POLE → PCNA:POLD,POLE:RPA:RFC:TLS-DNA Template
Takes place in: nucleoplasm
Activators (+): MonoUb:K15,K24-KIAA0101
Where:
  POLD,POLE = any of DNA Polymerase delta tetramer, DNA polymerase epsilon
  DNA Polymerase delta tetramer = complex of POLD3, POLD4, POLD2, POLD1
  DNA polymerase epsilon = complex of POLE, POLE3, POLE4, POLE2
  PCNA:POLD,POLE:RPA:RFC:TLS-DNA Template = complex of PCNA:RPA:RFC:TLS-DNA Template, POLD,POLE
  MonoUb:K15,K24-KIAA0101 = complex of 2 Ubiquitin, PCLAF {ubiquitinylated lysine at 15, ubiquitinylated lysine at 24}
  Ubiquitin = any of UBB(1-76), UBA52(1-76), RPS27A(1-76), UBC(1-76)
References, PMID: 23000965, 24768535

Step 4. TRIM25 binds monoUb:164-PCNA
Equation: DNA polymerase Y:MonoUb:K164-PCNA:RPA:RFC:TLS-DNA Template + UBE2L6:TRIM25 → UBE2L6:TRIM25:DNA polymerase Y:MonoUb:K164-PCNA:RPA:RFC:TLS-DNA Template
Takes place in: nucleoplasm
Where:
  DNA polymerase Y:MonoUb:K164-PCNA:RPA:RFC:TLS-DNA Template = complex of Ghost homologue of TLS-DNA Template, DNA polymerase Y, MonoUb:K164-PCNA:RPA:RFC
  DNA polymerase Y = any of REV1, POLH, POLK, POLI
  MonoUb:K164-PCNA:RPA:RFC = complex of MonoUb:K164-PCNA homotrimer, RPA heterotrimer, RFC Heteropentamer
  MonoUb:K164-PCNA homotrimer = complex of MonoUb:K164-PCNA, 2 PCNA
  MonoUb:K164-PCNA = complex of Ubiquitin, MonoUb-K164-PCNA
  MonoUb-K164-PCNA: with ubiquitinylated lysine at 164
  UBE2L6:TRIM25 = complex of TRIM25, UBE2L6
  UBE2L6:TRIM25:DNA polymerase Y:MonoUb:K164-PCNA:RPA:RFC:TLS-DNA Template = complex of DNA polymerase Y:MonoUb:K164-PCNA:RPA:RFC:TLS-DNA Template, UBE2L6:TRIM25
References, PMID: 24768535
Follows, from another pathway: Elongation by POLH
Leads to: step 5

Step 5. UBE2L6:TRIM25 ISGylates monoUb:K164-PCNA
Equation: UBE2L6:TRIM25:DNA polymerase Y:MonoUb:K164-PCNA:RPA:RFC:TLS-DNA Template + 2 ISG15:UBA7 → 2 UBA7 + UBE2L6:TRIM25 + DNA polymerase Y:MonoUb:K164,ISG:K164,ISG:K168-PCNA:RPA:RFC:TLS-DNA Template
Takes place in: nucleoplasm
Enzyme or catalyst: UBE2L6:TRIM25:DNA polymerase Y:MonoUb:K164-PCNA:RPA:RFC:TLS-DNA Template, ISG15 transferase activity (active unit: UBE2L6:TRIM25)
Where:
  ISG15:UBA7 = complex of UBA7, ISG15
  DNA polymerase Y:MonoUb:K164,ISG:K164,ISG:K168-PCNA:RPA:RFC:TLS-DNA Template = complex of MonoUb:K164,ISG:K164,ISG:K168-PCNA homotrimer, RPA heterotrimer, RFC Heteropentamer, Ghost homologue of TLS-DNA Template, DNA polymerase Y
  MonoUb:K164,ISG:K164,ISG:K168-PCNA homotrimer = complex of MonoUb:K164-PCNA, PCNA, ISG:K164,ISG:K168-PCNA
References, PMID: 24768535

Step 6. KIAA0101 double monoubiquitination
Equation: PCLAF + 2 Ubiquitin → MonoUb:K15,K24-KIAA0101
Takes place in: nucleoplasm
References, PMID: 23000965, 21628590, 23593430

Members (31): ISG15, PCLAF, PCNA, POLD1, POLD2, POLD3, POLD4, POLE, POLE2, POLE3, POLE4, POLH, POLI, POLK, REV1, RFC1, RFC2, RFC3, RFC4, RFC5, RPA1, RPA2, RPA3, RPS27A, TRIM25, UBA52, UBA7, UBB, UBC, UBE2L6, USP43

Name of the pathway: Termination of translesion DNA synthesis
Reactome R-BTA-5656169

Parent pathway: Translesion synthesis by Y family DNA polymerases bypasses lesions on DNA template

References, PMID: 23000965, 24768535